Organism: Pichia kudriavzevii. Proteins placed by automatic annotation (unreviewed entries).

Member: 3-dehydrosphinganine reductase (EC 1.1.1.102). Genes: C5L36_0B01930 (A0A2U9R1D6)
  sphinganine + NADP(+) = 3-oxosphinganine + NADPH + H(+) [RHEA:22640]
Member: sphingolipid 8-(E)-desaturase (EC 1.14.19.18). Genes: C5L36_0B10930 (A0A1Z8JIK0)
  an N-acylsphing-4-enine + 2 Fe(II)-[cytochrome b5] + O2 + 2 H(+) = a (4E,8E)-4-sphinga-4,8-dienine ceramide + 2 Fe(III)-[cytochrome b5] + 2 H2O [RHEA:46280]
Member: sphingolipid 4-desaturase (EC 1.14.19.17). Genes: C5L36_0B01370 (A0A1V2LKJ9)
  an N-acylsphinganine + 2 Fe(II)-[cytochrome b5] + O2 + 2 H(+) = an N-acylsphing-4-enine + 2 Fe(III)-[cytochrome b5] + 2 H2O [RHEA:46544]
Other members. Genes: C5L36_0A11980 (A0A2U9QZZ3)

Pathway: sphingolipid metabolism (lipid metabolism) in Pichia kudriavzevii.
